Murein Recycling in Carboxydothermus hydrogenoformans Z 2901
Subsystem of EMBL GEMs Carboxydothermus hydrogenoformans Z 2901, a genome-scale metabolic model of Carboxydothermus hydrogenoformans Z 2901. It holds 11 reactions and 10 genes.
The model file names no subsystems; reactions are grouped by the subsystem or pathway that their identifiers have in BiGG, VMH, KEGG or MetaCyc, so a group may be only a fragment of its pathway.

1. D alanine D alanine dipeptidase, EC 3.4.13.22
   D-Alanyl-D-alanine + H2O => 2 D-Alanine  (periplasm)

2. Murein D,D-endopeptidase (murein4px4px4p) (periplasm)
   H2O + Three disacharide linked murein units (tetrapeptide crosslinked tetrapeptide (A2pm->D-ala) & tetrapeptide corsslinked tetrapeptide (A2pm->D-ala)) (middle of chain) => Three disacharide linked murein units (tetrapeptide crosslinked tetrapeptide (A2pm->D-ala), one uncrosslinked tetrapaptide) (middle of chain)  (periplasm)

3. Murein lytic transglycosylase (murein4px4p4p) (periplasm)
   Three disacharide linked murein units (tetrapeptide crosslinked tetrapeptide (A2pm->D-ala), one uncrosslinked tetrapaptide) (middle of chain) => N-Acetyl-D-glucosamine(anhydrous)N-Acetylmuramyl-tetrapeptide + Two disacharide linked murein units, tetrapeptide corsslinked tetrapeptide (A2pm->D-ala) (middle of chain)  (periplasm)
   Genes: WP_011343341.1 or WP_011344542.1 or WP_049752056.1 or WP_083757337.1

4. N-Acetyl-D-glucosamine(anhydrous)N-Acetylmuramyl-tetrapeptide amidase (periplasm)
   N-Acetyl-D-glucosamine(anhydrous)N-Acetylmuramyl-tetrapeptide + H2O => L-alanine-D-glutamate-meso-2,6-diaminoheptanedioate-D-alanine + N-Acetyl-D-glucosamine(anhydrous)N-Acetylmuramic acid  (periplasm)
   Genes: WP_011344548.1 or WP_011345435.1

5. Tetrapeptide L,D-carboxypeptidase (periplasm)
   L-alanine-D-glutamate-meso-2,6-diaminoheptanedioate-D-alanine + H2O => L-alanine-D-glutamate-meso-2,6-diaminoheptanedioate + D-Alanine  (periplasm)

6. Murein D,D-endopeptidase (murein4px4p) (periplasm)
   H2O + Two disacharide linked murein units, tetrapeptide corsslinked tetrapeptide (A2pm->D-ala) (middle of chain) => Two linked disacharide tetrapeptide murein units (uncrosslinked, middle of chain)  (periplasm)

7. Murein lytic transglycosylase (murein4p4p) (periplasm)
   Two linked disacharide tetrapeptide murein units (uncrosslinked, middle of chain) => 2 N-Acetyl-D-glucosamine(anhydrous)N-Acetylmuramyl-tetrapeptide  (periplasm)
   Genes: WP_011343341.1 or WP_011344542.1 or WP_049752056.1 or WP_083757337.1

8. Murein L,D-endopeptidase (murein5px3p) (periplasm)
   H2O + Two disacharide linked murein units, pentapeptide corsslinked tripeptide (A2pm->A2pm) (middle of chain) => Two linked disacharide pentapeptide and tripeptide murein units (uncrosslinked, middle of chain)  (periplasm)
   Genes: WP_011343117.1 or WP_011344069.1 or WP_011345491.1 or WP_083757262.1

9. Murein lytic transglycosylase (murein4p3p) (periplasm)
   Two linked disacharide tetrapeptide and tripeptide murein units (uncrosslinked, middle of chain) => N-Acetyl-D-glucosamine(anhydrous)N-Acetylmuramyl-tripeptide + N-Acetyl-D-glucosamine(anhydrous)N-Acetylmuramyl-tetrapeptide  (periplasm)
   Genes: WP_011343341.1 or WP_011344542.1 or WP_049752056.1 or WP_083757337.1

10. N-Acetyl-D-glucosamine(anhydrous)N-Acetylmuramyl-tripeptide amidase (periplasm)
   N-Acetyl-D-glucosamine(anhydrous)N-Acetylmuramyl-tripeptide + H2O => L-alanine-D-glutamate-meso-2,6-diaminoheptanedioate + N-Acetyl-D-glucosamine(anhydrous)N-Acetylmuramic acid  (periplasm)
   Genes: WP_011344548.1 or WP_011345435.1

11. Murein lytic transglycosylase (murein3p3p) (periplasm)
   Two linked disacharide tripeptide murein units (uncrosslinked, middle of chain) => 2 N-Acetyl-D-glucosamine(anhydrous)N-Acetylmuramyl-tripeptide  (periplasm)
   Genes: WP_011343341.1 or WP_011344542.1 or WP_049752056.1 or WP_083757337.1

Genes: WP_011344548.1, WP_011345435.1, WP_011343117.1, WP_011344069.1, WP_011345491.1, WP_083757262.1, WP_011343341.1, WP_011344542.1, WP_049752056.1, WP_083757337.1